# Protein biosynthesis > aminoacyl-tRNA synthetase activities > aspartate-tRNA ligase

Organism: Actinidia chinensis
Source: MapMan bin assignment (PLAZA 5.0)

Genes assigned to this bin (3):
- Actinidia25730
- Actinidia04397
- Actinidia03329

Identifier: 17.2.4
Parent bin: Protein biosynthesis > aminoacyl-tRNA synthetase activities
